Organism: Knoellia remsis. Proteins placed by automatic annotation (unreviewed entries).

Sub-pathway: AMP from IMP
Step 1 of 2: adenylosuccinate synthase (EC 6.3.4.4). Genes: purA (BCF74_11224, A0A2T0UK50)
  IMP + L-aspartate + GTP = N(6)-(1,2-dicarboxyethyl)-AMP + GDP + phosphate + 2 H(+) [RHEA:15753]
Step 2 of 2: adenylosuccinate lyase (EC 4.3.2.2). Genes: BCF74_12245 (A0A2T0UCJ2)
  N(6)-(1,2-dicarboxyethyl)-AMP = fumarate + AMP [RHEA:16853]
  (2S)-2-[5-amino-1-(5-phospho-beta-D-ribosyl)imidazole-4-carboxamido]succinate = 5-amino-1-(5-phospho-beta-D-ribosyl)imidazole-4-carboxamide + fumarate [RHEA:23920]

Pathway: AMP biosynthesis via de novo pathway (purine metabolism) in Knoellia remsis.
